Nitrate reduction (assimilation) in Macrococcoides goetzii

Class: Nitrogen metabolism. Proteins placed by automatic annotation (unreviewed entries).

Other members. Genes: BFS35_000845 (A0A2G5NP48)
